RNA biosynthesis > transcriptional regulation > B3  transcription factor superfamily > transcription factor (LAV-VAL)
Magnolia biondii, MapMan bin assignment (PLAZA 5.0)

Identifier: 15.5.5.4
Parent bin: RNA biosynthesis > transcriptional regulation > B3  transcription factor superfamily

Genes assigned to this bin (1):
- MBI02_g35904_MAGBIO
